Amino acid metabolism > degradation > arginine > arginase
Gossypium hirsutum, MapMan bin assignment (PLAZA 5.0)

Identifier: 4.2.1.1
Parent bin: Amino acid metabolism > degradation > arginine

Genes assigned to this bin (3):
- Gohir.A05G252466
- Gohir.A05G252532
- Gohir.D05G254400
